DUMP biosynthesis in Besnoitia besnoiti

Class: Pyrimidine metabolism. Proteins placed by automatic annotation (unreviewed entries).

Sub-pathway: dUMP from dCTP (dUTP route)
Step 2 of 2: dUTP diphosphatase (EC 3.6.1.23). Genes: BESB_008580 (A0A2A9MQ09)
  dUTP + H2O = dUMP + diphosphate + H(+) [RHEA:10248]
